A KEGG organism pathway
Organism: Calliphora vicina (urban bluebottle blowfly) (Eukaryotes > Animals > Insects > Diptera)
Projected from a reference pathway through KEGG orthologs, so not all of it need apply to this organism.
Only part of this genome's gene assignments is listed here.

[Genes]
* 135950324: dipeptidyl-peptidase 4 [K01278; EC 3.4.14.5]
* ome (135954755): dipeptidyl-peptidase 4 [K01278; EC 3.4.14.5]
* Egfr (135961949): epidermal growth factor receptor [K04361; EC 2.7.10.1]
* Tsp39D (135949987): CD63 antigen [K06497]
* 135951757: CD63 antigen [K06497]
* Tsp42Ed (135960265): CD63 antigen [K06497]
* Tsp42Ee (135960885): CD63 antigen [K06497]
* Tsp42Ea (135961017): CD63 antigen [K06497]
* 135962173: CD63 antigen [K06497]
* 135962226: CD63 antigen [K06497]
* Tsp96F (135949465): CD81 antigen [K06508]
* 135952280: lysosomal-associated membrane protein 1/2 [K06528]
* TSG101 (135954684): ESCRT-I complex subunit TSG101 [K12183]
* Vps4 (135956465): vacuolar protein-sorting-associated protein 4 [K12196]
* Chmp1 (135954972): charged multivesicular body protein 1 [K12197]
* ALiX (135963845): programmed cell death 6-interacting protein [K12200]
* 135957181: charged multivesicular body protein 7 [K15053]
* Ist1 (135953136): vacuolar protein sorting-associated protein IST1 [K19476]

This pathway is Virion - Hepatitis viruses - Calliphora vicina (urban bluebottle blowfly).
KEGG pathway cvj03272
Class: Genetic Information Processing > Information processing in viruses
